Organism: Parvularcula bermudensis HTCC2503. Proteins placed by automatic annotation (unreviewed entries).

Member: phosphatidylglycerol--prolipoprotein diacylglyceryl transferase (EC 2.5.1.145). Genes: lgt (PB2503_08709, E0TC04)
  L-cysteinyl-[prolipoprotein] + a 1,2-diacyl-sn-glycero-3-phospho-(1'-sn-glycerol) = an S-1,2-diacyl-sn-glyceryl-L-cysteinyl-[prolipoprotein] + sn-glycerol 1-phosphate + H(+) [RHEA:56712]

Pathway: lipoprotein biosynthesis (diacylglyceryl transfer) (protein modification) in Parvularcula bermudensis HTCC2503.
